EMBL GEMs Aneurinibacillus thermoaerophilus L 420 91: TCA cycle
Organism: Aneurinibacillus thermoaerophilus L 420 91
4 reactions and 5 genes.
The model file names no subsystems; reactions are grouped by the subsystem or pathway that their identifiers have in BiGG, VMH, KEGG or MetaCyc, so a group may be only a fragment of its pathway.

- 2-Oxoglutarate + Coenzyme A + H+ + Oxidized ferredoxin => CO2 + Succinyl-CoA + Reduced ferredoxin in the cytosol. 2-oxoglutarate synthase (rev) (EC 1.2.7.3), encoded by K3F53_RS06945 and K3F53_RS06940.
- ATP + Bicarbonate + Pyruvate => ADP + H+ + Oxaloacetate + Phosphate in the cytosol. Pyruvate carboxylase (EC 6.4.1.1), encoded by pyc or K3F53_RS12230.
- Nicotinamide adenine dinucleotide + Dihydrolipoamide => H+ + Nicotinamide adenine dinucleotide - reduced + Lipoamide in the cytosol. Pyruvate dehydrogenase (dihydrolipoamide dehydrogenase) reversible (EC 1.8.1.4), encoded by lpdA.
- 2-Oxoglutarate + H+ + Lipoamide <=> CO2 + S Succinyldihydrolipoamide in the cytosol. Oxoglutarate dehydrogenase (lipoamide) (EC 1.2.4.2), no gene assigned.